Pathway: Salmonella infection - Pygoscelis adeliae (Adelie penguin)
KEGG pathway padl05132
Organism: Pygoscelis adeliae (Adelie penguin) (Eukaryotes > Animals > Birds > other Neoaves)
The steps and any description are KEGG's general ones. This genome's genes are matched to them by orthology.
Class: Human Diseases > Infectious disease: bacterial

Salmonella infection usually presents as a self-limiting gastroenteritis or the more severe typhoid fever and bacteremia. The common disease-causing Salmonella species in human is a single species, Salmonella enterica, which has numerous serovars. Following intestinal colonization Salmonella inject effector proteins into the host cells using a type III secretion system (T3SS), T3SS1. Then a small group of effector proteins induce rearrangement of the actin cytoskeleton resulting in membrane ruffles and rapid internalization of the bacteria.The T3SS2 is responsible for translocating effector proteins that direct Salmonella-containing vacuole (SCV) maturation. The majority of the bacteria are known to survive and replicate in SCV.

## Interactions and regulation (reference wiring, genes placed by orthology)
RAB5A/RAB5C binds PIK3C3.
The complex of DYNC1H1 group (DYNC1H1, DYNC2H1, DYNC1I1, DYNC1I2, DYNC1LI2, DYNC1LI1, DYNC2LI1, DYNLL2, DYNLRB1, DYNLRB2, DYNLT3, DYNLT1, 103922633 [DYNLL], 103922634 [DYNLL]) + DCTN1 group (DCTN1, DCTN3, DCTN4, DCTN5, DCTN6, ACTR1A, ACTR10) binds the complex of TUBA4A group (TUBA4A, TUBA8, TUBAL3, 103913812 [TUBA], 103917691 [TUBA], 103925283 [TUBA], 103924357 [TUBA], 103920837 [TUBA]) + TUBB6 group (TUBB6, TUBB1, 103918933 [TUBB], 103919015 [TUBB]).
RAB7A/RAB7B binds FYCO1.
FYCO1 binds KIF5C group (KIF5C, KIF5B, KLC4, KLC1).
KIF5C group binds the complex of TUBA4A group + TUBB6 group.
ARL8A/ARL8B/103923852 [ARL8] binds PLEKHM2.
PLEKHM2 activates KIF5C group.
The complex of EXOC7 + EXOC2 + EXOC5 binds EXOC4.
PLEKHM2 inhibits RAB9A/RAB9B.
RAB9A/RAB9B indirectly activates M6PR.
RAB9A/RAB9B binds GCC2.
PFN4/PFN3/PFN2 indirectly activates ACTB.
ANXA2 binds AHNAK2/103922229 [AHNAK].
AHNAK2/103922229 [AHNAK] binds ACTB.
RALA activates the complex of EXOC2 + EXOC4 + EXOC5.
ARHGEF26 activates 103912140 [RHOG]/103923340 [RHOG].
103912140 [RHOG]/103923340 [RHOG] activates ELMO2/103923971 [ELMO1]/103923990 [ELMO1].
CDC42 indirectly activates NOD1 and PAK1/PAK3.
PAK1/PAK3 activates MYO6 and RAF1 by phosphorylation.
MYO6 indirectly activates PIK3CA group (PIK3CA, PIK3CB, PIK3CD, PIK3CG, PIK3C2G, PIK3C2A, PIK3C2B).
PIK3CA group is linked to CYTH3/CYTH4/CYTH1 via Phosphatidylinositol-3,4,5-trisphosphate.
PIK3CA group is linked to SNX9/SNX33/SNX18 via 1-Phosphatidyl-1D-myo-inositol 3,4-bisphosphate.
SNX9/SNX33/SNX18 indirectly activates WASL and DNM2.
CYTH3/CYTH4/CYTH1 activates ARF6/103913236 [ARF6].
ARF6/103913236 [ARF6] activates ARF1.
ARF1 activates the complex of WASF3/103916354 [WASF3] + ABI1 + NCKAP1 + CYFIP2/CYFIP1.
The complex of WASF3/103916354 [WASF3] + ABI1 + NCKAP1 + CYFIP2/CYFIP1 activates ACTR2 group (ACTR2, ACTR3B, ARPC5, ARPC3, ARPC1A, ARPC1B, ARPC2, 103918500 [ACTR3]).
ACTR2 group activates ACTB.
RAF1 activates MAP2K1/MAP2K2 by phosphorylation.
MAP2K1/MAP2K2 activates MAPK1 by phosphorylation.
MAPK1 activates JUN.
JUN induces expression of 103912923 [IL1B], IL6 and 103917696 [IL8] group (103917696 [IL8], 103917698 [IL8], 103917699 [IL8], 103917711 [IL8]).
NOD1 activates RIPK2/103914195 [RIPK2].
RIPK2/103914195 [RIPK2] indirectly activates NFKB1.
NFKB1 induces expression of 103912923 [IL1B], IL6 and 103917696 [IL8] group.
RHOA activates ROCK2.
RHOA indirectly activates NOD1.
ROCK2 activates FHOD1 and MYL2 group (MYL2, MYL9, MYL10, 103917825 [MYL12], 103917836 [MYL12]) by phosphorylation.
RAC1 indirectly activates NOD1 and PAK1/PAK3.
RAC1 activates the complex of WASF3/103916354 [WASF3] + ABI1 + NCKAP1 + CYFIP2/CYFIP1.
HSP90AA1/HSP90AB1/HSP90B1 activates RIPK2/103914195 [RIPK2].
CSE1L activates KPNA1/KPNA3/KPNA4.
KPNA1/KPNA3/KPNA4 activates NFKB1.
Lipopolysaccharide activates CD14.
CD14 activates the complex of LY96 + TLR4.
The complex of LY96 + TLR4 activates the complex of MYD88 + TIRAP.
The complex of MYD88 + TIRAP activates IRAK4.
IRAK4 activates TRAF6.
TRAF6 activates the complex of MAP3K7 + TAB1/TAB2/TAB3.
The complex of MAP3K7 + TAB1/TAB2/TAB3 activates the complex of IKBKB + CHUK, MAP2K3/MAP2K6 and MAP2K4 by phosphorylation.
The complex of IKBKB + CHUK phosphorylates NFKBIA and RPS3.
NFKBIA dissociates from NFKB1.
RPS3 activates NFKB1.
MAP2K4 activates MAPK9/MAPK8/MAPK10 by phosphorylation.
MAPK9/MAPK8/MAPK10 activates JUN by phosphorylation.
MAP2K3/MAP2K6 activates MAPK1 and MAPK13 group (MAPK13, MAPK14, MAPK12, MAPK11) by phosphorylation.
MAPK13 group activates JUN.
The complex of 103921773 [TLR2]/103921774 [TLR2] + 103914703 [TLR6] activates the complex of MYD88 + TIRAP.
The complex of MYD88 + TIRAP activates IRAK4.
The complex of SKP1 + FBXO22 activates NFKBIA by ubiquitination.
TLR5 activates MYD88.
MYD88 activates IRAK4.
HRAS activates RAF1.
CTNNB1 activates TCF7/TCF7L2/LEF1.
103922177 [TNFRSF1A] activates the complex of TRADD + TRAF2 + RIPK1 + BIRC2.
The complex of TRADD + TRAF2 + RIPK1 + BIRC2 activates the complex of MAP3K7 + TAB1/TAB2/TAB3 and FADD.
FADD activates CASP8/103923440 [CASP8].
CASP8/103923440 [CASP8] activates CASP3 and CASP7/103926227 [CASP7].
GAPDH activates the complex of TRADD + TRAF2 + RIPK1 + BIRC2.
RHOH/103922167 [RHOB] indirectly activates AKT3/AKT1/103916212 [AKT].
AKT3/AKT1/103916212 [AKT] indirectly inhibits CASP3.
TRAF6 indirectly inhibits BCL2.
TRAF6 indirectly activates BAK1.
BAK1 indirectly activates 103918416 [CYC]/103923966 [CYC].
NAIP activates NLRC4.
NLRC4 activates 103916608 [CASP1].
103916608 [CASP1] indirectly activates 103916608 [CASP1].
103916608 [CASP1] activates IL18 and 103912923 [IL1B].
AKT3/AKT1/103916212 [AKT] indirectly inhibits 103916608 [CASP1].
NLRP6 activates 103916608 [CASP1].
RAC1 indirectly activates 103916608 [CASP1].
103916608 [CASP1] indirectly activates 103916608 [CASP1].

## Genes
PODXL (103920834): podocalyxin isoform X1 [K06817]
PTPRC (103918772): receptor-type tyrosine-protein phosphatase C [K06478; EC 3.1.3.48]
RAB5A (103921524): ras-related protein Rab-5A [K07887]
RAB5C (103919498): ras-related protein Rab-5C [K07889]
PIK3C3 (103923250): phosphatidylinositol 3-kinase catalytic subunit type 3 [K00914; EC 2.7.1.137]
RAB7A (103914394): ras-related protein Rab-7a [K07897; EC 3.6.5.2]
RAB7B (103919790): ras-related protein Rab-7b [K07898]
PLEKHM1 (103926095): pleckstrin homology domain-containing family M member 1 [K23282]
VPS11 (103916411): vacuolar protein sorting-associated protein 11 homolog [K20179]
VPS18 (103912861): vacuolar protein sorting-associated protein 18 homolog [K20181]
VPS33A (103914570): vacuolar protein sorting-associated protein 33A [K20182]
VPS39 (103912843): vam6/Vps39-like protein [K20183]
VPS41 (103914738): vacuolar protein sorting-associated protein 41 homolog [K20184]
DYNC1H1 (103920682): LOW QUALITY PROTEIN: cytoplasmic dynein 1 heavy chain 1 [K10413]
DYNC2H1 (103915449): LOW QUALITY PROTEIN: cytoplasmic dynein 2 heavy chain 1 [K10414]
DYNC1I1 (103922371): cytoplasmic dynein 1 intermediate chain 1 isoform X1 [K10415]
DYNC1I2 (103918176): cytoplasmic dynein 1 intermediate chain 2 [K10415]
DYNC1LI2 (103913763): cytoplasmic dynein 1 light intermediate chain 2 [K10416]
DYNC1LI1 (103917101): cytoplasmic dynein 1 light intermediate chain 1 [K10416]
DYNC2LI1 (103918085): LOW QUALITY PROTEIN: cytoplasmic dynein 2 light intermediate chain 1 [K10417]
DYNLL2 (103921178): dynein light chain 2, cytoplasmic [K10418]
103922633: dynein light chain 1, cytoplasmic [K10418]
103922634: dynein light chain 1, cytoplasmic-like [K10418]
DYNLRB1 (103912418): dynein light chain roadblock-type 1 [K10419]
DYNLRB2 (103923888): dynein light chain roadblock-type 2 [K10419]
DYNLT3 (103912618): dynein light chain Tctex-type 3 [K10420]
DYNLT1 (103912765): dynein light chain Tctex-type 1 [K10420]
DCTN1 (103923706): dynactin subunit 1 [K04648]
DCTN3 (103925918): dynactin subunit 3 [K10425]
DCTN4 (103915739): LOW QUALITY PROTEIN: dynactin subunit 4 [K10426]
DCTN5 (103913913): dynactin subunit 5 [K10427]
DCTN6 (103913387): dynactin subunit 6 [K10428]
ACTR1A (103916306): alpha-centractin [K16575]
ACTR10 (103923081): actin-related protein 10 [K16576]
103913812: tubulin alpha-8 chain [K07374]
TUBA4A (103920502): tubulin alpha-4A chain [K07374]
103917691: tubulin alpha chain [K07374]
103925283: tubulin alpha-3 chain [K07374]
TUBA8 (103924356): tubulin alpha-8 chain [K07374]
103924357: tubulin alpha-4 chain-like [K07374]
103920837: tubulin alpha-3 chain [K07374]
TUBAL3 (103922812): tubulin alpha chain-like 3 isoform X1 [K07374]
TUBB6 (103912279): tubulin beta-6 chain [K07375]
103918933: tubulin beta chain [K07375]
103919015: tubulin beta-2 chain [K07375]
TUBB1 (103919295): tubulin beta-1 chain [K07375]
FYCO1 (103922995): FYVE and coiled-coil domain-containing protein 1 [K21954]
ARL8A (103913816): ADP-ribosylation factor-like protein 8A [K07955]
103923852: ADP-ribosylation factor-like protein 8B [K07955]
ARL8B (103922479): ADP-ribosylation factor-like protein 8B [K07955]
PLEKHM2 (103922242): pleckstrin homology domain-containing family M member 2 [K15348]
KIF5C (103912665): kinesin heavy chain isoform 5C [K10396; EC 5.6.1.3]
KIF5B (103918263): kinesin-1 heavy chain [K10396; EC 5.6.1.3]
KLC4 (103913697): kinesin light chain 4 isoform X1 [K10407]
KLC1 (103920103): kinesin light chain 1 isoform X1 [K10407]
ACBD3 (103925048): Golgi resident protein GCP60 [K23935]
RHOA (103925495): transforming protein RhoA [K04513]
M6PR (103922185): cation-dependent mannose-6-phosphate receptor [K10089]
RAB9A (103924810): ras-related protein Rab-9A [K07899]
RAB9B (103923325): ras-related protein Rab-9B [K07900]
GCC2 (103918879): GRIP and coiled-coil domain-containing protein 2 [K20282]
PFN4 (103913191): profilin-4 [K05759]
PFN3 (103925063): LOW QUALITY PROTEIN: profilin-3 [K05759]
PFN2 (103925311): profilin-2 [K05759]
EXOC7 (103917482): exocyst complex component 7 [K07195]
EXOC5 (103923086): exocyst complex component 5 [K19984]
EXOC4 (103920845): exocyst complex component 4 [K06111]
EXOC2 (103919009): exocyst complex component 2 [K17637]
RALA (103914767): ras-related protein Ral-A [K07834]
ACTB (103913542): actin, cytoplasmic 1 [K05692]
ANXA2 (103921982): annexin A2 [K17092]
103922229: LOW QUALITY PROTEIN: neuroblast differentiation-associated protein AHNAK-like [K23934]
AHNAK2 (103920526): protein AHNAK2 [K23934]
RHOJ (103924239): rho-related GTP-binding protein RhoJ [K07864]
ARHGEF26 (103925306): rho guanine nucleotide exchange factor 26 [K13744]
103912140: rho-related GTP-binding protein RhoG [K07863]
103923340: rho-related GTP-binding protein RhoG-like [K07863]
103923971: engulfment and cell motility protein 1-like [K12366]
103923990: engulfment and cell motility protein 1 [K12366]
ELMO2 (103921868): engulfment and cell motility protein 2 isoform X1 [K18985]
ROCK2 (103924034): LOW QUALITY PROTEIN: rho-associated protein kinase 2 [K17388; EC 2.7.11.39]
MYL2 (103914543): myosin regulatory light chain 2, ventricular/cardiac muscle isoform isoform X1 [K10351]
MYL9 (103921386): myosin regulatory light polypeptide 9 [K12755]
MYL10 (103912916): myosin regulatory light chain 10 [K12756]
103917825: myosin regulatory light chain 12 [K12757]
103917836: myosin regulatory light chain 12 [K12757]
FHOD1 (103922268): FH1/FH2 domain-containing protein 1 [K23938]
CDC42 (103925407): cell division control protein 42 homolog isoform X1 [K04393]
RAC1 (103913498): ras-related C3 botulinum toxin substrate 1 [K04392]
NCKAP1 (103921671): nck-associated protein 1 [K05750]
CYFIP2 (103924911): cytoplasmic FMR1-interacting protein 2 isoform X1 [K05749]
CYFIP1 (103923041): cytoplasmic FMR1-interacting protein 1 [K05749]
ABI1 (103921207): abl interactor 1 [K23649]
WASF3 (103920100): wiskott-Aldrich syndrome protein family member 3 [K06083]
103916354: WAS protein family, member 3 [K06083]
ACTR2 (103917830): actin-related protein 2 [K17260]
ACTR3B (103915636): actin-related protein 3B [K18584]
103918500: actin-related protein 3 [K18584]
ARPC1A (103914104): actin-related protein 2/3 complex subunit 1A [K05757]
ARPC1B (103918799): actin-related protein 2/3 complex subunit 1B [K05757]
ARPC2 (103914267): actin-related protein 2/3 complex subunit 2 [K05758]
ARPC3 (103914553): actin-related protein 2/3 complex subunit 3 [K05756]
ARPC5 (103917495): actin-related protein 2/3 complex subunit 5 [K05754]
PAK1 (103915162): serine/threonine-protein kinase PAK 1 [K04409; EC 2.7.11.1]
PAK3 (103920160): serine/threonine-protein kinase PAK 3 [K05733; EC 2.7.11.1]
MYO6 (103924668): LOW QUALITY PROTEIN: unconventional myosin-VI [K10358]
PIK3CA (103914966): LOW QUALITY PROTEIN: phosphatidylinositol 4,5-bisphosphate 3-kinase catalytic subunit alpha isoform [K00922; EC 2.7.1.153]
PIK3CB (103917840): phosphatidylinositol 4,5-bisphosphate 3-kinase catalytic subunit beta isoform [K00922; EC 2.7.1.153]
PIK3CD (103917969): phosphatidylinositol 4,5-bisphosphate 3-kinase catalytic subunit delta isoform [K00922; EC 2.7.1.153]
PIK3CG (103920571): phosphatidylinositol 4,5-bisphosphate 3-kinase catalytic subunit gamma isoform [K21289; EC 2.7.1.153]
PIK3C2G (103924344): phosphatidylinositol 4-phosphate 3-kinase C2 domain-containing subunit gamma [K00923; EC 2.7.1.154]
PIK3C2A (103920719): phosphatidylinositol 4-phosphate 3-kinase C2 domain-containing subunit alpha [K00923; EC 2.7.1.154]
PIK3C2B (103919855): phosphatidylinositol 4-phosphate 3-kinase C2 domain-containing subunit beta [K00923; EC 2.7.1.154]
CYTH3 (103913549): cytohesin-3 [K18441]
CYTH4 (103924149): cytohesin-4 [K18441]
CYTH1 (103917409): cytohesin-1 [K18441]
103913236: ADP-ribosylation factor 6-like [K07941]
ARF6 (103914904): ADP-ribosylation factor 6 [K07941]
ARF1 (103924708): ADP-ribosylation factor 1 [K07937]
SNX9 (103912728): sorting nexin-9 isoform X1 [K17923]
SNX33 (103922045): sorting nexin-33 [K17923]
SNX18 (103919447): sorting nexin-18 [K17923]
WASL (103923835): neural Wiskott-Aldrich syndrome protein [K23612]
DNM2 (103914840): dynamin-2 [K23484; EC 3.6.5.5]
103914703: toll-like receptor 6 [K10169]
103921773: toll-like receptor 2 type-1 [K10159]
103921774: toll-like receptor 2 type-2 [K10159]
TIRAP (103916420): toll/interleukin-1 receptor domain-containing adapter protein [K05403]
MYD88 (103924746): myeloid differentiation primary response protein MyD88 [K04729]
CD14 (103921595): monocyte differentiation antigen CD14 [K04391]
TLR4 (103912903): LOW QUALITY PROTEIN: toll-like receptor 4 [K10160]
LY96 (103926189): lymphocyte antigen 96 [K05400]
TLR5 (103925024): toll-like receptor 5 [K10168]
IRAK4 (103919991): interleukin-1 receptor-associated kinase 4 [K04733; EC 2.7.11.1]
TRAF6 (103921676): TNF receptor-associated factor 6 [K03175; EC 2.3.2.27]
MAP3K7 (103913621): mitogen-activated protein kinase kinase kinase 7 isoform X1 [K04427; EC 2.7.11.25]
TAB1 (103915676): TGF-beta-activated kinase 1 and MAP3K7-binding protein 1 [K04403]
TAB2 (103917026): TGF-beta-activated kinase 1 and MAP3K7-binding protein 2 isoform X1 [K04404]
TAB3 (103925971): TGF-beta-activated kinase 1 and MAP3K7-binding protein 3 isoform X1 [K12793]
CHUK (103924297): inhibitor of nuclear factor kappa-B kinase subunit alpha [K04467; EC 2.7.11.10]
IKBKB (103920554): inhibitor of nuclear factor kappa-B kinase subunit beta [K07209; EC 2.7.11.10]
NFKBIA (103912947): NF-kappa-B inhibitor alpha [K04734]
NFKB1 (103919520): nuclear factor NF-kappa-B p105 subunit [K02580]
NOD1 (103917059): nucleotide-binding oligomerization domain-containing protein 1 [K08727]
HSP90AA1 (103920298): heat shock protein HSP 90-alpha [K04079]
HSP90AB1 (103922900): heat shock protein HSP 90-beta [K04079]
HSP90B1 (103924528): endoplasmin [K09487]
103914195: receptor-interacting serine/threonine-protein kinase 2-like isoform X1 [K08846; EC 2.7.11.1]
RIPK2 (103917314): receptor-interacting serine/threonine-protein kinase 2 [K08846; EC 2.7.11.1]
CSE1L (103919261): exportin-2 [K18423]
KPNA1 (103921143): importin subunit alpha-5 [K23940]
KPNA3 (103913485): importin subunit alpha-4 [K23583]
KPNA4 (103925239): importin subunit alpha-3 [K23583]
RPS3 (103915188): 40S ribosomal protein S3 [K02985]
HRAS (103916453): GTPase HRas [K02833]
RAF1 (103915210): RAF proto-oncogene serine/threonine-protein kinase isoform X1 [K04366; EC 2.7.11.1]
MAP2K1 (103914812): dual specificity mitogen-activated protein kinase kinase 1 [K04368; EC 2.7.12.2]
MAP2K2 (103916484): dual specificity mitogen-activated protein kinase kinase 2 [K04369; EC 2.7.12.2]
MAPK1 (103922585): LOW QUALITY PROTEIN: mitogen-activated protein kinase 1 [K04371; EC 2.7.11.24]
MAP2K3 (103918788): dual specificity mitogen-activated protein kinase kinase 3 [K04432; EC 2.7.12.2]
MAP2K6 (103916640): LOW QUALITY PROTEIN: dual specificity mitogen-activated protein kinase kinase 6 [K04433; EC 2.7.12.2]
MAPK13 (103925940): mitogen-activated protein kinase 13 [K04441; EC 2.7.11.24]
MAPK14 (103925963): mitogen-activated protein kinase 14 [K04441; EC 2.7.11.24]
MAPK12 (103923636): mitogen-activated protein kinase 12 [K04441; EC 2.7.11.24]
MAPK11 (103923637): mitogen-activated protein kinase 11 [K04441; EC 2.7.11.24]
MAP2K4 (103925347): dual specificity mitogen-activated protein kinase kinase 4 [K04430; EC 2.7.12.2]
MAPK9 (103915758): mitogen-activated protein kinase 9 isoform X1 [K04440; EC 2.7.11.24]
MAPK8 (103913739): mitogen-activated protein kinase 8 isoform X1 [K04440; EC 2.7.11.24]
MAPK10 (103918603): mitogen-activated protein kinase 10 isoform X1 [K04440; EC 2.7.11.24]
JUN (103913320): transcription factor AP-1 [K04448]
103912923: interleukin-1 beta-like [K04519]
IL6 (103918452): interleukin-6 [K05405]
103917696: interleukin-8-like [K10030]
103917698: interleukin-8 [K10030]
103917699: C-X-C motif chemokine 5-like [K10030]
103917711: LOW QUALITY PROTEIN: interleukin-8-like [K10030]
CTNNB1 (103914490): catenin beta-1 [K02105]
TCF7 (103915850): transcription factor 7 [K02620]
TCF7L2 (103918670): transcription factor 7-like 2 [K04491]
LEF1 (103919538): LOW QUALITY PROTEIN: lymphoid enhancer-binding factor 1 [K04492]
FBXO22 (103922038): F-box only protein 22 [K10302]
SKP1 (103915789): S-phase kinase-associated protein 1 [K03094]
103922177: tumor necrosis factor receptor superfamily member 1A-like [K03158]
TRAF2 (103921138): TNF receptor-associated factor 2 [K03173; EC 2.3.2.27]
TRADD (103914203): tumor necrosis factor receptor type 1-associated DEATH domain protein [K03171]
BIRC2 (103918923): baculoviral IAP repeat-containing protein 2 [K16060]
RIPK1 (103919013): receptor-interacting serine/threonine-protein kinase 1 isoform X1 [K02861; EC 2.7.11.1]
GAPDH (103921100): glyceraldehyde-3-phosphate dehydrogenase [K00134; EC 1.2.1.12]
TNFSF10 (103924981): tumor necrosis factor ligand superfamily member 10 [K04721]
FADD (103925771): FAS-associated death domain protein [K02373]
CASP8 (103924262): caspase-8 [K04398; EC 3.4.22.61]
103923440: caspase-8-like [K04398; EC 3.4.22.61]
BAK1 (103919822): bcl-2 homologous antagonist/killer [K14021]
103918416: cytochrome c [K08738]
103923966: LOW QUALITY PROTEIN: cytochrome c, somatic-like [K08738]
BCL2 (103919231): apoptosis regulator Bcl-2 [K02161]
CASP3 (103922530): caspase-3 [K02187; EC 3.4.22.56]
CASP7 (103918570): caspase-7 [K04397; EC 3.4.22.60]
103926227: caspase-3-like [K04397; EC 3.4.22.60]
103922167: rho-related GTP-binding protein RhoB [K07856]
RHOH (103924005): rho-related GTP-binding protein RhoH [K07873]
AKT3 (103914586): RAC-gamma serine/threonine-protein kinase [K04456; EC 2.7.11.1]
AKT1 (103919989): RAC-alpha serine/threonine-protein kinase isoform X1 [K04456; EC 2.7.11.1]
103916212: LOW QUALITY PROTEIN: RAC-beta serine/threonine-protein kinase-like [K04456; EC 2.7.11.1]
MLKL (103918117): mixed lineage kinase domain-like protein [K08849; EC 2.7.11.1]
TXN (103921088): thioredoxin [K03671]
NLRP6 (103925463): LOW QUALITY PROTEIN: NACHT, LRR and PYD domains-containing protein 6 [K12800]
NAIP (103921065): LOW QUALITY PROTEIN: baculoviral IAP repeat-containing protein 1 [K12807]
NLRC4 (103922882): LOW QUALITY PROTEIN: NLR family CARD domain-containing protein 4 [K12805]
103916608: caspase-1-like [K01370; EC 3.4.22.36]
IL18 (103921543): interleukin-18 [K05482]

## Compounds on the reference map, across all species
Lipopolysaccharide; 1-Phosphatidyl-D-myo-inositol; 1-Phosphatidyl-1D-myo-inositol 3-phosphate; Phosphatidylinositol-3,4,5-trisphosphate; 1-Phosphatidyl-1D-myo-inositol 3,4-bisphosphate

## Related pathways
MAPK signaling pathway; Apoptosis; Necroptosis; NOD-like receptor signaling pathway
